Organism: Chlamydomonas reinhardtii
Source: MapMan bin assignment (PLAZA 5.0)

Ligase (2):
CHLRE_02g143200v5, CHLRE_08g368900v5

Ligase (1):
- CHLRE_02g142352v5 (uncharacterized protein)

Ligase (2):
- CHLRE_16g651750v5 (uncharacterized protein)
- CHLRE_16g689871v5 (uncharacterized protein)

Ligase (1):
CHLRE_13g578451v5

Ligase (2):
CHLRE_03g160500v5, CHLRE_06g296250v5

Ligase (4):
CHLRE_01g046652v5 CHLRE_12g487100v5 CHLRE_02g087950v5 CHLRE_03g145967v5

Ligase (1):
CHLRE_02g079600v5

Ligase heterodimer (2):
- CHLRE_09g389430v5 (phenylalanyl-tRNA synthetase alpha chain)
- CHLRE_13g603900v5 (uncharacterized protein)

Ligase (2):
CHLRE_09g406200v5, CHLRE_10g429100v5

Ligase (2):
CHLRE_02g082877v5, CHLRE_03g189400v5

Ligase (2):
- CHLRE_06g273300v5 (uncharacterized protein)
- CHLRE_10g421600v5 (uncharacterized protein)

Ligase (1):
CHLRE_03g143887v5

Ligase (2):
CHLRE_05g238322v5, CHLRE_12g522350v5

Ligase (2):
CHLRE_03g145727v5, CHLRE_13g606050v5

Ligase (2):
CHLRE_12g537100v5 CHLRE_07g350500v5

Ligase (1):
- CHLRE_03g193800v5 (uncharacterized protein)

Ligase (2):
CHLRE_09g390986v5, CHLRE_06g279150v5

Ligase (2):
CHLRE_01g069472v5, CHLRE_03g169850v5

Ligase (1):
CHLRE_14g614900v5

Ligase (2):
CHLRE_11g467547v5 CHLRE_07g313700v5

Amidotransferase complex (2):
- CHLRE_08g364650v5 (uncharacterized protein)
- CHLRE_10g439400v5 (uncharacterized protein)

Ligase (2):
CHLRE_05g233800v5 CHLRE_10g433000v5

MapMan bin: Protein biosynthesis > aminoacyl-tRNA synthetase activities
Identifier: 17.2
Parent bin: Protein biosynthesis
Child terms with annotated genes: Protein biosynthesis > aminoacyl-tRNA synthetase activities > alanine-tRNA ligase (2); Protein biosynthesis > aminoacyl-tRNA synthetase activities > histidine-tRNA ligase (1); Protein biosynthesis > aminoacyl-tRNA synthetase activities > isoleucine-tRNA ligase (2); Protein biosynthesis > aminoacyl-tRNA synthetase activities > leucine-tRNA ligase (1); Protein biosynthesis > aminoacyl-tRNA synthetase activities > lysine-tRNA ligase (2); Protein biosynthesis > aminoacyl-tRNA synthetase activities > methionine-tRNA ligase (4); Protein biosynthesis > aminoacyl-tRNA synthetase activities > phenylalanine-tRNA ligase (1); Protein biosynthesis > aminoacyl-tRNA synthetase activities > phenylalanine-tRNA ligase heterodimer (2); Protein biosynthesis > aminoacyl-tRNA synthetase activities > proline-tRNA ligase (2); Protein biosynthesis > aminoacyl-tRNA synthetase activities > serine-tRNA ligase (2); Protein biosynthesis > aminoacyl-tRNA synthetase activities > threonine-tRNA ligase (2); Protein biosynthesis > aminoacyl-tRNA synthetase activities > arginine-tRNA ligase (1); Protein biosynthesis > aminoacyl-tRNA synthetase activities > tryptophan-tRNA ligase (2); Protein biosynthesis > aminoacyl-tRNA synthetase activities > tyrosine-tRNA ligase (2); Protein biosynthesis > aminoacyl-tRNA synthetase activities > valine-tRNA ligase (2); Protein biosynthesis > aminoacyl-tRNA synthetase activities > asparagine-tRNA ligase (1); Protein biosynthesis > aminoacyl-tRNA synthetase activities > aspartate-tRNA ligase (2); Protein biosynthesis > aminoacyl-tRNA synthetase activities > cysteine-tRNA ligase (2); Protein biosynthesis > aminoacyl-tRNA synthetase activities > glutamine-tRNA ligase (1); Protein biosynthesis > aminoacyl-tRNA synthetase activities > glutamate-tRNA ligase (2); Protein biosynthesis > aminoacyl-tRNA synthetase activities > glutamyl-tRNA-dependent amidotransferase complex (2); Protein biosynthesis > aminoacyl-tRNA synthetase activities > glycine-tRNA ligase (2)
